Glycerol fermentation in Hebeloma cylindrosporum

Class: Polyol metabolism. Proteins placed by automatic annotation (unreviewed entries).

Sub-pathway: glycerone phosphate from glycerol (oxidative route)
Step 2 of 2: glycerone kinase (EC 2.7.1.29); triokinase (EC 2.7.1.28). Genes: M413DRAFT_359130 (A0A0C2Y4B1), M413DRAFT_447388 (A0A0C2YDB2)
  dihydroxyacetone + ATP = dihydroxyacetone phosphate + ADP + H(+) [RHEA:15773]
  D-glyceraldehyde + ATP = D-glyceraldehyde 3-phosphate + ADP + H(+) [RHEA:13941]
